EMBL GEMs Mycobacterium chubuense NBB4: Energy Metabolism
Organism: Mycobacterium chubuense NBB4
4 reactions and 5 genes.
The model file names no subsystems; reactions are grouped by the subsystem or pathway that their identifiers have in BiGG, VMH, KEGG or MetaCyc, so a group may be only a fragment of its pathway.

reaction | equation | compartment | EC | gene rule | PMID
NADH dehydrogenase | 3 H+ [cytosol] + NADH [cytosol] + Ubiquinone [cytosol] => NAD+ [cytosol] + 2 H+ [extracellular space] + Ubiquinol [cytosol] | several | - | WP_014813674.1 or WP_014816813.1 | -
Succinate dehydrogenase cytochrome b | FADH2 + Ubiquinone => FAD + Ubiquinol | cytosol | - | WP_014814439.1 | -
Rubredoxin oxidoreductase | NADH + 2 Rubredoxin oxidized => H+ + NAD+ + 2 Rubredoxin reduced | cytosol | - | WP_014805812.1 and WP_014814638.1 | -
Rubredoxin oxygen reductase | 4 H+ + O2 + 4 Rubredoxin reduced => 2 H2O + 4 Rubredoxin oxidized | cytosol | - | - | -